# Methane metabolism - Corynebacterium ramonii FRC0011
KEGG pathway cus00680
Organism: Corynebacterium ramonii FRC0011 (Prokaryotes > Bacteria > Actinomycetota > Corynebacterium)
The steps and any description are KEGG's general ones. This genome's genes are matched to them by orthology.
Class: Metabolism > Energy metabolism

Methane is metabolized principally by methanotrophs and methanogens in the global carbon cycle. Methanotrophs consume methane as the only source of carbon, while methanogens produce methane as a metabolic byproduct. Methylotrophs, which are microorganisms that can obtain energy for growth by oxidizing one-carbon compounds, such as methanol and methane, are situated between methanotrophs and methanogens. Methanogens can obtain energy for growth by converting a limited number of substrates to methane under anaerobic conditions. Three types of methanogenic pathways are known: CO2 to methane, methanol to methane, and acetate to methane. Methanogens use 2-mercaptoethanesulfonate (CoM; coenzyme M) as the terminal methyl carrier in methanogenesis and have four enzymes for CoM biosynthesis. Coenzyme B-Coenzyme M heterodisulfide reductase (Hdr), requiring for the final reaction steps of methanogenic pathway, is divided into two types: cytoplasmic HdrABC in most methanogens and membrane-bound HdrED in Methanosarcina species. In methanotrophs and methyltrophs methane is oxidized to form formaldehyde, which is at the diverging point for further oxidation to CO2 for energy source and assimilation for biosynthesis. There are three pathways that convert formaldehyde to C2 or C3 compounds: serine pathway, ribulose monophosphate pathway, and xylulose monophosphate pathway. The first two pathways are found in prokaryotes and the third is found in yeast. As a special case of methylotrophs, various amines can be used as carbon sources in trimethylamine metabolism.

Serine biosynthesis, glycerate-3P => serine (module M00020, complete in this genome)
1. 3-Phospho-D-glycerate => 3-Phosphonooxypyruvate. 3-Phospho-D-glycerate + NAD+ <=> 3-Phosphonooxypyruvate + NADH + H+ (R01513, EC 1.1.1.95). Catalysed by D-3-phosphoglycerate dehydrogenase / 2-oxoglutarate reductase: serA (CulFRC11_0954).
2. 3-Phosphonooxypyruvate => O-Phospho-L-serine. O-Phospho-L-serine + 2-Oxoglutarate <=> 3-Phosphonooxypyruvate + L-Glutamate (R04173, EC 2.6.1.52). Catalysed by phosphoserine aminotransferase: serC (CulFRC11_0650).
3. O-Phospho-L-serine => L-Serine. O-Phospho-L-serine + H2O <=> L-Serine + Orthophosphate (R00582, EC 3.1.3.3). Catalysed by phosphoserine phosphatase: serB2 (CulFRC11_1741).

Formaldehyde assimilation, ribulose monophosphate pathway (module M00345, partly present)
1. D-Ribulose 5-phosphate + Formaldehyde => D-arabino-Hex-3-ulose 6-phosphate. Reaction R05338. No gene is listed for this step.
2. D-arabino-Hex-3-ulose 6-phosphate => D-Fructose 6-phosphate. Reaction R05339. No gene is listed for this step.
3. D-Fructose 6-phosphate => D-Fructose 1,6-bisphosphate. ATP + D-Fructose 6-phosphate <=> ADP + D-Fructose 1,6-bisphosphate (R00756, EC 2.7.1.11). Catalysed by ATP-dependent phosphofructokinase / diphosphate-dependent phosphofructokinase: pfkA (CulFRC11_0936).
4. D-Fructose 1,6-bisphosphate <=> D-Glyceraldehyde 3-phosphate. D-Fructose 1,6-bisphosphate <=> Glycerone phosphate + D-Glyceraldehyde 3-phosphate (R01068, EC 4.1.2.13). Catalysed by fructose-bisphosphate aldolase, class II: fbaA (CulFRC11_1958).

Further reactions
- Glycine => L-Serine. 5,10-Methylenetetrahydrofolate + Glycine + H2O <=> Tetrahydrofolate + L-Serine (R00945, EC 2.1.2.1). Catalysed by glycine hydroxymethyltransferase: glyA (CulFRC11_0779).
- 2-Phospho-D-glycerate <=> Phosphoenolpyruvate. 2-Phospho-D-glycerate <=> Phosphoenolpyruvate + H2O (R00658, EC 4.2.1.11). Catalysed by enolase 1/2/3: eno (CulFRC11_0763).
- Phosphoenolpyruvate => Oxaloacetate. Orthophosphate + Oxaloacetate <=> H2O + Phosphoenolpyruvate + CO2 (R00345, EC 4.1.1.31). Catalysed by phosphoenolpyruvate carboxylase: ppc (CulFRC11_1187).
- Oxaloacetate => (S)-Malate. (S)-Malate + NAD+ <=> Oxaloacetate + NADH + H+ (R00342, EC 1.1.1.37). Catalysed by malate dehydrogenase: mdh (CulFRC11_1670).
- Acetate <=> Acetyl phosphate. ATP + Acetate <=> ADP + Acetyl phosphate (R00315, EC 2.7.2.1). Catalysed by acetate kinase: ackA (CulFRC11_1926).
- Acetyl phosphate <=> Acetyl-CoA. Acetyl-CoA + Orthophosphate <=> CoA + Acetyl phosphate (R00230, EC 2.3.1.8). Catalysed by phosphate acetyltransferase: eutD (CulFRC11_1927).
- (2R)-3-Sulfolactate => 3-Sulfopyruvate. (2R)-3-Sulfolactate + NAD+ <=> 3-Sulfopyruvate + NADH + H+ (R07136, EC 1.1.1.37). Catalysed by malate dehydrogenase: mdh.
- D-Fructose 1,6-bisphosphate => D-Fructose 6-phosphate. D-Fructose 1,6-bisphosphate + H2O <=> D-Fructose 6-phosphate + Orthophosphate (R00762, EC 3.1.3.11). Catalysed by fructose-1,6-bisphosphatase II: glpX (CulFRC11_0789).
- L-Serine => 5,10-Methylenetetrahydromethanopterin. L-Serine + 5,6,7,8-Tetrahydromethanopterin <=> 5,10-Methylenetetrahydromethanopterin + Glycine + H2O (R09099, EC 2.1.2.1). Catalysed by glycine hydroxymethyltransferase: glyA.
- 2-Phospho-D-glycerate <=> 3-Phospho-D-glycerate (R01518, EC 5.4.2.11). Catalysed by 2,3-bisphosphoglycerate-dependent phosphoglycerate mutase: gpmA (CulFRC11_0300).

Compounds on the reference map, across all species
CO2; Pyruvate; Acetyl-CoA; Acetate; Oxaloacetate; Glycine; Glyoxylate; Formate; L-Serine; Formaldehyde; Phosphoenolpyruvate; L-Tyrosine; D-Fructose 6-phosphate; Tetrahydrofolate; Glycerone phosphate; D-Glyceraldehyde 3-phosphate; Methanol; 5,10-Methylenetetrahydrofolate; (S)-Malate; Hydroxypyruvate; Glycerone; 3-Phospho-D-glycerate; D-Ribulose 5-phosphate; Methylamine; Acetyl phosphate; D-Xylulose 5-phosphate; CO; D-Glycerate; 2-Oxoadipate; D-Fructose 1,6-bisphosphate; Tyramine; Dimethylamine; Trimethylamine; Sulfoacetaldehyde; 2-Phospho-D-glycerate; Methanofuran; Coenzyme F420; Formylmethanofuran; O-Phospho-L-serine; S-Formylglutathione; N-Methyl-L-glutamate; Reduced coenzyme F420; Trimethylamine N-oxide; 5,6,7,8-Tetrahydromethanopterin; 5-Formyl-5,6,7,8-tetrahydromethanopterin; Methane; 3-Phosphonooxypyruvate; Coenzyme M; 2-(Methylthio)ethanesulfonate; 5,10-Methenyltetrahydromethanopterin; L-Malyl-CoA; 5,10-Methylenetetrahydromethanopterin; 5-Methyl-5,6,7,8-tetrahydromethanopterin; Coenzyme B; 5-Amino-6-(1-D-ribitylamino)uracil; Coenzyme M 7-mercaptoheptanoylthreonine-phosphate heterodisulfide; 3-Sulfopyruvate; D-arabino-Hex-3-ulose 6-phosphate; (2R)-O-Phospho-3-sulfolactate; (2R)-3-Sulfolactate; S-(Hydroxymethyl)glutathione; (R)-(Homo)2-citrate; 2-Oxopimelate; 2-Oxosuberate; 7-Oxoheptanoic acid; 7-Mercaptoheptanoic acid; 7-Mercaptoheptanoylthreonine; (-)-threo-Iso(homo)2-citrate; (R)-(Homo)3-citrate; (-)-threo-Iso(homo)3-citrate; 5-Methyl-H4SPT; Tetrahydrosarcinapterin; Coenzyme F420-3; Coenzyme F420-1; Coenzyme F420-0; 7,8-Didemethyl-8-hydroxy-5-deazariboflavin; (2S)-Lactyl-2-diphospho-5'-guanosine; (2S)-2-Phospholactate; cis-(Homo)2-aconitate; cis-(Homo)3-aconitate; gamma-Glutamyltyramine; (5-Formylfuran-3-yl)methyl phosphate; [5-(Aminomethyl)furan-3-yl]methyl phosphate; [5-(Aminomethyl)furan-3-yl]methyl diphosphate; (4-{4-[2-(gamma-L-Glutamylamino)ethyl]phenoxymethyl}furan-2-yl)methanamine; 5-Amino-5-(4-hydroxybenzyl)-6-(D-ribitylimino)-5,6-dihydrouracil; Dehydro coenzyme F420-0; Enolpyruvoyl-2-diphospho-5'-guanosine

Modules complete in this genome
- Serine biosynthesis, glycerate-3P => serine (M00020)

Related pathways
- Glycolysis / Gluconeogenesis; Pentose phosphate pathway; Glycine, serine and threonine metabolism; Lysine biosynthesis; Glyoxylate and dicarboxylate metabolism; Other carbon fixation pathways; Riboflavin metabolism; Folate biosynthesis; Nitrogen metabolism; Sulfur metabolism
